Upstream protein: Pbk
Organism: Mus musculus (translated from human by orthology)
Modification: phosphorylation
Evidence: text mining, prediction, high-throughput screens or automatic expansion of pathway diagrams; not curated as such by hand; the effect may be indirect
Protein name: Lymphokine-activated killer T-cell-originated protein kinase

Proteins and sites reported downstream:
Cdh1: Ser842 [REACH; PMID 35115926]
Ctnnb1: Ser552 [REACH; PMID 28525379]
H2ax: Ser140 [REACH, RLIMS-P, Sparser; PMID 27016423, 28404919]
Nfkbia: Ser32 [REACH, RLIMS-P, Sparser; PMID 23250755, 24440499]
Ppp1r13l: Ser81 [PhosphoNetworks]; Ser110 [PhosphoNetworks]; Ser357 [PhosphoNetworks]